Pentose phosphate pathway in Bacillus lonarensis 25nlg
Subsystem of EMBL GEMs Bacillus lonarensis 25nlg, a genome-scale metabolic model of Bacillus lonarensis 25nlg. It holds 6 reactions and 5 genes.
The model file names no subsystems; reactions are grouped by the subsystem or pathway that their identifiers have in BiGG, VMH, KEGG or MetaCyc, so a group may be only a fragment of its pathway.

1. Glucose 6 phosphate isomerase (G6PI), EC 5.3.1.9
   D-Glucose 6-phosphate ⇌ Beta D glucose 6 phosphate  (cytosol)
   Genes: WP_090774841.1

2. Ribose-5-phosphate isomerase (RPI), EC 5.3.1.6
   Alpha-D-Ribose 5-phosphate ⇌ D-Ribulose 5-phosphate  (cytosol)
   Genes: WP_090774695.1

3. Ribulose 5-phosphate 3-epimerase (RPE), EC 5.1.3.1
   D-Ribulose 5-phosphate ⇌ D-Xylulose 5-phosphate  (cytosol)
   Genes: WP_090776060.1

4. Transketolase (TKT1), EC 2.2.1.1
   Alpha-D-Ribose 5-phosphate + D-Xylulose 5-phosphate ⇌ Glyceraldehyde 3-phosphate + Sedoheptulose 7-phosphate  (cytosol)
   Genes: WP_090775095.1

5. Transaldolase (TALA), EC 2.2.1.2
   Glyceraldehyde 3-phosphate + Sedoheptulose 7-phosphate ⇌ D-Erythrose 4-phosphate + D-Fructose 6-phosphate  (cytosol)
   Genes: WP_090774676.1

6. Transketolase (TKT2), EC 2.2.1.1
   D-Erythrose 4-phosphate + D-Xylulose 5-phosphate ⇌ D-Fructose 6-phosphate + Glyceraldehyde 3-phosphate  (cytosol)
   Genes: WP_090775095.1

Genes: WP_090774841.1, WP_090776060.1, WP_090774695.1, WP_090774676.1, WP_090775095.1